Pathway: Ribosome - Pseudoprevotella muciniphila
KEGG pathway alq03010
Organism: Pseudoprevotella muciniphila (Prokaryotes > Bacteria > Bacteroidota > Pseudoprevotella)
Genes are placed on KEGG's reference pathway by orthology. The organism may not use every step.
Class: Genetic Information Processing > Translation

[Genes]
* C7Y71_002610: 16S ribosomal RNA [K01977]
* C7Y71_007455: 16S ribosomal RNA [K01977]
* C7Y71_010810: 16S ribosomal RNA [K01977]
* rrf (C7Y71_002585): 5S ribosomal RNA [K01985]
* rrf (C7Y71_007470): 5S ribosomal RNA [K01985]
* rrf (C7Y71_010830): 5S ribosomal RNA [K01985]
* C7Y71_002180: 30S ribosomal protein S1 [K02945]
* rpsB (C7Y71_002865): 30S ribosomal protein S2 [K02967]
* C7Y71_009580: 30S ribosomal protein S3 [K02982]
* C7Y71_009680: 30S ribosomal protein S4 [K02986]
* C7Y71_009635: 30S ribosomal protein S5 [K02988]
* C7Y71_002655: 30S ribosomal protein S6 [K02990]
* C7Y71_009535: 30S ribosomal protein S7 [K02992]
* C7Y71_009620: 30S ribosomal protein S8 [K02994]
* C7Y71_002870: 30S ribosomal protein S9 [K02996]
* C7Y71_009545: 30S ribosomal protein S10 [K02946]
* C7Y71_009675: 30S ribosomal protein S11 [K02948]
* C7Y71_009530: 30S ribosomal protein S12 [K02950]
* C7Y71_009670: 30S ribosomal protein S13 [K02952]
* C7Y71_009615: 30S ribosomal protein S14 [K02954]
* C7Y71_006485: 30S ribosomal protein S15 [K02956]
* C7Y71_003095: 30S ribosomal protein S16 [K02959]
* C7Y71_009595: 30S ribosomal protein S17 [K02961]
* rpsR (C7Y71_002650): 30S ribosomal protein S18 [K02963]
* C7Y71_009570: 30S ribosomal protein S19 [K02965]
* C7Y71_009085: 30S ribosomal protein S20 [K02968]
* C7Y71_009345: 30S ribosomal protein S21 [K02970]
* C7Y71_009565: 50S ribosomal protein L2 [K02886]
* C7Y71_009550: 50S ribosomal protein L3 [K02906]
* C7Y71_009555: 50S ribosomal protein L4 [K02926]
* C7Y71_009610: 50S ribosomal protein L5 [K02931]
* C7Y71_009625: 50S ribosomal protein L6 [K02933]
* C7Y71_002645: 50S ribosomal protein L9 [K02939]
* C7Y71_009440: 50S ribosomal protein L10 [K02864]
* rplK (C7Y71_009430): 50S ribosomal protein L11 [K02867]
* C7Y71_009445: 50S ribosomal protein L7/L12 [K02935]
* C7Y71_002875: 50S ribosomal protein L13 [K02871]
* C7Y71_009600: 50S ribosomal protein L14 [K02874]
* C7Y71_009645: 50S ribosomal protein L15 [K02876]
* C7Y71_009585: 50S ribosomal protein L16 [K02878]
* C7Y71_009690: 50S ribosomal protein L17 [K02879]
* C7Y71_009630: 50S ribosomal protein L18 [K02881]
* C7Y71_006005: 50S ribosomal protein L19 [K02884]
* C7Y71_003075: 50S ribosomal protein L20 [K02887]
* rplU (C7Y71_005840): 50S ribosomal protein L21 [K02888]
* C7Y71_009575: 50S ribosomal protein L22 [K02890]
* C7Y71_009560: 50S ribosomal protein L23 [K02892]
* C7Y71_009605: 50S ribosomal protein L24 [K02895]
* C7Y71_003945: 50S ribosomal protein L25/general stress protein Ctc [K02897]
* C7Y71_005845: 50S ribosomal protein L27 [K02899]
* C7Y71_002695: 50S ribosomal protein L28 [K02902]
* C7Y71_009590: 50S ribosomal protein L29 [K02904]
* C7Y71_009640: 50S ribosomal protein L30 [K02907]
* C7Y71_011590: type B 50S ribosomal protein L31 [K02909]
* rpmF (C7Y71_002780): 50S ribosomal protein L32 [K02911]
* rpmG (C7Y71_002700): 50S ribosomal protein L33 [K02913]
* C7Y71_010415: 50S ribosomal protein L34 [K02914]
* C7Y71_003080: 50S ribosomal protein L35 [K02916]
* C7Y71_009665: 50S ribosomal protein L36 [K02919]
